Organism: Rhodovulum marinum. Proteins placed by automatic annotation (unreviewed entries).

Member: thymidylate synthase (FAD) (EC 2.1.1.148). Genes: thyX (EV662_105137, A0A4R2PYZ6)
  dUMP + (6R)-5,10-methylene-5,6,7,8-tetrahydrofolate + NADPH + H(+) = dTMP + (6S)-5,6,7,8-tetrahydrofolate + NADP(+) [RHEA:29043]

Pathway: dTTP biosynthesis (pyrimidine metabolism) in Rhodovulum marinum.
